Organism: Brassica oleracea
Source: MapMan bin assignment (PLAZA 5.0)

Genes assigned to this bin (2):
- BolC4t21761H
- BolC4t28738H

MapMan bin: Protein biosynthesis > mRNA quality control > NGD No-Go Decay > Ribosome-associated Quality Control (RQC) complex > component RQC1
Identifier: 17.3.3.2.2
Parent bin: Protein biosynthesis > mRNA quality control > NGD No-Go Decay > Ribosome-associated Quality Control (RQC) complex
